Aminoacyl-tRNA synthetases in Varibaculum prostatecancerukia EMRHCC 39

Genome GCF_943169825.2 (Actinomycetota); 21 of 26 orthologous groups present.

- AlaS, Alanyl-tRNA synthetase (COG0013; EC 6.1.1.7): KO216_RS04810 (WP_215523151.1, 893 aa)
  tRNA(Ala) + L-alanine + ATP = L-alanyl-tRNA(Ala) + AMP + diphosphate
- ArgS, Arginyl-tRNA synthetase (COG0018; EC 6.1.1.19): KO216_RS08295 (WP_215523742.1, 556 aa)
  tRNA(Arg) + L-arginine + ATP = L-arginyl-tRNA(Arg) + AMP + diphosphate
- AspS, Aspartyl-tRNA synthetase (COG0173; EC 6.1.1.12): KO216_RS05175 (WP_215523223.1, 594 aa)
  tRNA(Asp) + L-aspartate + ATP = L-aspartyl-tRNA(Asp) + AMP + diphosphate
- CysS, Cysteinyl-tRNA synthetase (COG0215; EC 6.1.1.16): KO216_RS08910 (WP_215523847.1, 480 aa)
  tRNA(Cys) + L-cysteine + ATP = L-cysteinyl-tRNA(Cys) + AMP + diphosphate
- GatA, Asp-tRNAAsn/Glu-tRNAGln amidotransferase A subunit or related amidase (COG0154; EC 6.3.5.7): KO216_RS03350 (WP_215522910.1, 497 aa)
  L-glutamyl-tRNA(Gln) + L-glutamine + ATP + H2O = L-glutaminyl-tRNA(Gln) + L-glutamate + ADP + phosphate + H(+)
- GatB, Asp-tRNAAsn/Glu-tRNAGln amidotransferase B subunit (COG0064): KO216_RS03355 (WP_215522911.1, 498 aa)
- GatC, Asp-tRNAAsn/Glu-tRNAGln amidotransferase C subunit (COG0721): KO216_RS03345 (WP_215522909.1, 98 aa)
- GRS1, Glycyl-tRNA synthetase (COG0423; EC 6.1.1.14): KO216_RS02875 (WP_215522822.1, 464 aa)
  tRNA(Gly) + glycine + ATP = glycyl-tRNA(Gly) + AMP + diphosphate
- HisS, Histidyl-tRNA synthetase (COG0124; EC 6.1.1.21): KO216_RS05525 (WP_215523281.1, 434 aa)
  tRNA(His) + L-histidine + ATP = L-histidyl-tRNA(His) + AMP + diphosphate + H(+)
- IleS, Isoleucyl-tRNA synthetase (COG0060; EC 6.1.1.5): KO216_RS05155 (WP_251451870.1, 1086 aa)
  tRNA(Ile) + L-isoleucine + ATP = L-isoleucyl-tRNA(Ile) + AMP + diphosphate
- LeuS, Leucyl-tRNA synthetase (COG0495; EC 6.1.1.4): KO216_RS03780 (WP_215522981.1, 965 aa)
  tRNA(Leu) + L-leucine + ATP = L-leucyl-tRNA(Leu) + AMP + diphosphate
- LysU, Lysyl-tRNA synthetase (class II) (COG1190; EC 6.1.1.6): KO216_RS01795 (WP_215522601.1, 513 aa), KO216_RS03255 (WP_215522892.1, 1111 aa)
  tRNA(Lys) + L-lysine + ATP = L-lysyl-tRNA(Lys) + AMP + diphosphate
- MetG, Methionyl-tRNA synthetase (COG0143; EC 6.1.1.10): KO216_RS01660 (WP_215522562.1, 600 aa)
  tRNA(Met) + L-methionine + ATP = L-methionyl-tRNA(Met) + AMP + diphosphate
- PheS, Phenylalanyl-tRNA synthetase alpha subunit (COG0016; EC 6.1.1.20): KO216_RS00900 (WP_215522390.1, 361 aa)
  tRNA(Phe) + L-phenylalanine + ATP = L-phenylalanyl-tRNA(Phe) + AMP + diphosphate + H(+)
- PheT, Phenylalanyl-tRNA synthetase beta subunit (COG0072; EC 6.1.1.20): KO216_RS00905 (WP_215522391.1, 882 aa)
  tRNA(Phe) + L-phenylalanine + ATP = L-phenylalanyl-tRNA(Phe) + AMP + diphosphate + H(+)
- ProS, Prolyl-tRNA synthetase (COG0442; EC 6.1.1.15): KO216_RS06665 (WP_215523466.1, 618 aa)
  tRNA(Pro) + L-proline + ATP = L-prolyl-tRNA(Pro) + AMP + diphosphate
- SerS, Seryl-tRNA synthetase (COG0172; EC 6.1.1.11): KO216_RS02535 (WP_215522753.1, 429 aa)
  (1) tRNA(Ser) + L-serine + ATP = L-seryl-tRNA(Ser) + AMP + diphosphate + H(+). (2) tRNA(Sec) + L-serine + ATP = L-seryl-tRNA(Sec) + AMP + diphosphate + H(+)
- TrpS, Tryptophanyl-tRNA synthetase (COG0180; EC 6.1.1.2): KO216_RS02735 (WP_215522794.1, 367 aa)
  tRNA(Trp) + L-tryptophan + ATP = L-tryptophyl-tRNA(Trp) + AMP + diphosphate + H(+)
- TyrS, Tyrosyl-tRNA synthetase (COG0162; EC 6.1.1.1): KO216_RS01140 (WP_215522451.1, 420 aa)
  tRNA(Tyr) + L-tyrosine + ATP = L-tyrosyl-tRNA(Tyr) + AMP + diphosphate + H(+)
- ThrS, Threonyl-tRNA synthetase (COG0441; EC 6.1.1.3): KO216_RS05280 (WP_251451876.1, 669 aa)
  tRNA(Thr) + L-threonine + ATP = L-threonyl-tRNA(Thr) + AMP + diphosphate + H(+)
- ValS, Valyl-tRNA synthetase (COG0525; EC 6.1.1.9): KO216_RS04750 (WP_215523141.1, 895 aa)
  tRNA(Val) + L-valine + ATP = L-valyl-tRNA(Val) + AMP + diphosphate
Not found in this genome: AsnS (COG0017), GlyS (COG0751), GlyQ (COG0752), LysS (COG1384), SepRS (COG2024)
